L-leucine biosynthesis in Neomicrococcus aestuarii

Class: Amino-acid biosynthesis. Proteins placed by automatic annotation (unreviewed entries).

Sub-pathway: L-leucine from 3-methyl-2-oxobutanoate
Step 1 of 4: 2-isopropylmalate synthase (EC 2.3.3.13). Genes: leuA (BHE16_02610, A0A1L2ZL56)
  3-methyl-2-oxobutanoate + acetyl-CoA + H2O = (2S)-2-isopropylmalate + CoA + H(+) [RHEA:21524]
Step 2 of 4: 3-isopropylmalate dehydratase (EC 4.2.1.33). Genes: leuC (BHE16_01535, A0A1L2ZKG3), leuD (BHE16_01540, A0A1L2ZL98)
  (2R,3S)-3-isopropylmalate = (2S)-2-isopropylmalate [RHEA:32287]
Step 3 of 4: 3-isopropylmalate dehydrogenase (EC 1.1.1.85). Genes: leuB (BHE16_01465, A0A1L2ZL44)
  (2R,3S)-3-isopropylmalate + NAD(+) = 4-methyl-2-oxopentanoate + CO2 + NADH [RHEA:32271]
Step 4 of 4: branched-chain-amino-acid transaminase (EC 2.6.1.42). Genes: BHE16_01470 (A0A1L2ZLL8)
  L-valine + 2-oxoglutarate = 3-methyl-2-oxobutanoate + L-glutamate [RHEA:24813]
  L-isoleucine + 2-oxoglutarate = (S)-3-methyl-2-oxopentanoate + L-glutamate [RHEA:24801]
  L-leucine + 2-oxoglutarate = 4-methyl-2-oxopentanoate + L-glutamate [RHEA:18321]
